Organism: Chlamydomonas incerta. Proteins placed by automatic annotation (unreviewed entries).

Sub-pathway: L-glutamate from 2-oxoglutarate and L-glutamine (NAD(+) route)
Step 1 of 1: glutamate synthase (NADH) (EC 1.4.1.14). Genes: HXX76_001716 (A0A835W9M8)
  2 L-glutamate + NAD(+) = L-glutamine + 2-oxoglutarate + NADH + H(+) [RHEA:13753]

Pathway: L-glutamate biosynthesis via GLT pathway (amino-acid biosynthesis) in Chlamydomonas incerta.
